Alanine, aspartate and glutamate metabolism - Acidobacterium capsulatum
KEGG pathway aca00250
Organism: Acidobacterium capsulatum (Prokaryotes > Bacteria > Acidobacteriota > Acidobacterium)
The steps and any description are KEGG's general ones. This genome's genes are matched to them by orthology.
Class: Metabolism > Amino acid metabolism

GABA (gamma-Aminobutyrate) shunt (module M00027, partly present)
1. L-Glutamate => 4-Aminobutanoate. Reaction R00261. No gene is listed for this step.
2. 4-Aminobutanoate <=> Succinate semialdehyde. 4-Aminobutanoate + 2-Oxoglutarate <=> Succinate semialdehyde + L-Glutamate (R01648, EC 2.6.1.19). Catalysed by 4-aminobutyrate aminotransferase: ACP_2217.
3. Succinate semialdehyde => Succinate. Succinate semialdehyde + NAD+ + H2O <=> Succinate + NADH + H+ (R00713, EC 1.2.1.16). Catalysed by succinate-semialdehyde dehydrogenase / glutarate-semialdehyde dehydrogenase: ACP_1322. Alternatively: Succinate semialdehyde + NADP+ + H2O <=> Succinate + NADPH + H+ (R00714, EC 1.2.1.16, 1.2.1.79). Catalysed by succinate-semialdehyde dehydrogenase / glutarate-semialdehyde dehydrogenase: ACP_1322.

Further reactions
L-Glutamate <=> Ammonia + 2-Oxoglutarate. L-Glutamate + NAD+ + H2O <=> 2-Oxoglutarate + Ammonia + NADH + H+ (R00243, EC 1.4.1.3). Catalysed by glutamate dehydrogenase (NAD(P)+): gdhA (ACP_2883).
L-Glutamate <=> Ammonia + 2-Oxoglutarate. L-Glutamate + NADP+ + H2O <=> 2-Oxoglutarate + Ammonia + NADPH + H+ (R00248, EC 1.4.1.3). Catalysed by glutamate dehydrogenase (NAD(P)+): gdhA.
L-Glutamate => L-Glutamine. ATP + L-Glutamate + Ammonia <=> ADP + Orthophosphate + L-Glutamine (R00253, EC 6.3.1.2). Catalysed by glutamine synthetase: ACP_0595, ACP_1250.
L-Glutamine => Ammonia + L-Glutamate. L-Glutamine + H2O <=> L-Glutamate + Ammonia (R00256, EC 3.5.1.2, 6.3.5.5). Catalysed by carbamoyl-phosphate synthase large subunit: carB (ACP_0685); carbamoyl-phosphate synthase small subunit: carA (ACP_0686); phosphoribosylformylglycinamidine synthase subunit PurQ / glutaminase: purQ (ACP_0725).
L-Glutamine => Carbamoyl phosphate. 2 ATP + L-Glutamine + HCO3- + H2O <=> 2 ADP + Orthophosphate + L-Glutamate + Carbamoyl phosphate (R00575, EC 6.3.5.5). Catalysed by carbamoyl-phosphate synthase large subunit: carB; carbamoyl-phosphate synthase small subunit: carA.
L-Glutamine => D-Glucosamine 6-phosphate. L-Glutamine + D-Fructose 6-phosphate <=> L-Glutamate + D-Glucosamine 6-phosphate (R00768, EC 2.6.1.16). Catalysed by glutamine---fructose-6-phosphate transaminase (isomerizing): ACP_0028, glmS (ACP_1497).
L-Glutamine => 5-Phosphoribosylamine. 5-Phosphoribosylamine + Diphosphate + L-Glutamate <=> L-Glutamine + 5-Phospho-alpha-D-ribose 1-diphosphate + H2O (R01072, EC 2.4.2.14). Catalysed by amidophosphoribosyltransferase: purF (ACP_1390).
(S)-1-Pyrroline-5-carboxylate <=> L-Glutamate. (S)-1-Pyrroline-5-carboxylate + NAD+ + 2 H2O <=> L-Glutamate + NADH + H+ (R00707, EC 1.2.1.88). Catalysed by 1-pyrroline-5-carboxylate dehydrogenase: pruA (ACP_2709).
(S)-1-Pyrroline-5-carboxylate <=> L-Glutamate. (S)-1-Pyrroline-5-carboxylate + NADP+ + 2 H2O <=> L-Glutamate + NADPH + H+ (R00708, EC 1.2.1.88). Catalysed by 1-pyrroline-5-carboxylate dehydrogenase: pruA.
Pyruvate => L-Alanine. L-Alanine + NAD+ + H2O <=> Pyruvate + Ammonia + NADH + H+ (R00396, EC 1.4.1.1). Catalysed by alanine dehydrogenase: ald (ACP_1690).
L-Aspartate <=> Oxaloacetate. L-Aspartate + 2-Oxoglutarate <=> Oxaloacetate + L-Glutamate (R00355, EC 2.6.1.1). Catalysed by aspartate aminotransferase: aspC (ACP_2334), ACP_3309.
L-Aspartate => Oxaloacetate. L-Aspartate + H2O + Oxygen <=> Oxaloacetate + Ammonia + Hydrogen peroxide (R00357, EC 1.4.3.16). Catalysed by L-aspartate oxidase: nadB (ACP_3136).
L-Asparagine => L-Aspartate. L-Asparagine + H2O <=> L-Aspartate + Ammonia (R00485, EC 3.5.1.1). Catalysed by L-asparaginase / beta-aspartyl-peptidase: ACP_1906.
L-Aspartate <=> L-Asparagine. ATP + L-Aspartate + L-Glutamine + H2O <=> AMP + Diphosphate + L-Asparagine + L-Glutamate (R00578, EC 6.3.5.4). Catalysed by asparagine synthase (glutamine-hydrolysing): asnB1 (ACP_1045), asnB2 (ACP_1820), ACP_3222.
L-Aspartate => N6-(1,2-Dicarboxyethyl)-AMP. GTP + IMP + L-Aspartate <=> GDP + Orthophosphate + N6-(1,2-Dicarboxyethyl)-AMP (R01135, EC 6.3.4.4). Catalysed by adenylosuccinate synthase: purA (ACP_2260).
N6-(1,2-Dicarboxyethyl)-AMP => Fumarate. N6-(1,2-Dicarboxyethyl)-AMP <=> Fumarate + AMP (R01083, EC 4.3.2.2). Catalysed by adenylosuccinate lyase: purB (ACP_2461).
L-Aspartate => N-Carbamoyl-L-aspartate. Carbamoyl phosphate + L-Aspartate <=> Orthophosphate + N-Carbamoyl-L-aspartate (R01397, EC 2.1.3.2). Catalysed by aspartate carbamoyltransferase catalytic subunit: pyrB (ACP_2012).
L-Aspartate => N-(L-Arginino)succinate. ATP + L-Citrulline + L-Aspartate <=> AMP + Diphosphate + N-(L-Arginino)succinate (R01954, EC 6.3.4.5). Catalysed by argininosuccinate synthase: argG (ACP_3096).
N-(L-Arginino)succinate => Fumarate. N-(L-Arginino)succinate <=> Fumarate + L-Arginine (R01086, EC 4.3.2.1). Catalysed by argininosuccinate lyase: argH (ACP_2991).
